# Folate biosynthesis - Candidatus Ishikawaella capsulata
KEGG pathway icp00790
Organism: Candidatus Ishikawaella capsulata (Prokaryotes > Bacteria > Enterobacteria > Ishikawella)
The steps and any description are KEGG's general ones. This genome's genes are matched to them by orthology.
Class: Metabolism > Metabolism of cofactors and vitamins

Tetrahydrofolate biosynthesis, GTP => THF (module M00126, partly present)
1) GTP => Formamidopyrimidine nucleoside triphosphate. Reaction R00428. No gene is listed for this step.
2) Formamidopyrimidine nucleoside triphosphate => 2,5-Diaminopyrimidine nucleoside triphosphate. Reaction R05046. No gene is listed for this step.
3) 2,5-Diaminopyrimidine nucleoside triphosphate => 2,5-Diamino-6-(5'-triphosphoryl-3',4'-trihydroxy-2'-oxopentyl)-amino-4-oxopyrimidine. Reaction R05048. No gene is listed for this step.
4) 2,5-Diamino-6-(5'-triphosphoryl-3',4'-trihydroxy-2'-oxopentyl)-amino-4-oxopyrimidine => 7,8-Dihydroneopterin 3'-triphosphate. Reaction R04639. No gene is listed for this step.
5) 7,8-Dihydroneopterin 3'-triphosphate => Dihydroneopterin phosphate. Reaction R04638. No gene is listed for this step.
6) Dihydroneopterin phosphate => 7,8-Dihydroneopterin. Reaction R04621. No gene is listed for this step.
7) 7,8-Dihydroneopterin => 6-(Hydroxymethyl)-7,8-dihydropterin. 7,8-Dihydroneopterin <=> Glycolaldehyde + 6-(Hydroxymethyl)-7,8-dihydropterin (R03504, EC 4.1.2.25). Catalysed by 7,8-dihydroneopterin aldolase/epimerase/oxygenase: folB (ICMP_572).
8) 6-(Hydroxymethyl)-7,8-dihydropterin => 6-Hydroxymethyl-7,8-dihydropterin diphosphate. ATP + 6-(Hydroxymethyl)-7,8-dihydropterin <=> AMP + 6-Hydroxymethyl-7,8-dihydropterin diphosphate (R03503, EC 2.7.6.3). Catalysed by 2-amino-4-hydroxy-6-hydroxymethyldihydropteridine diphosphokinase: folK (ICMP_211).
9) From the product of step 7: 6-(Hydroxymethyl)-7,8-dihydropterin => Dihydropteroate. 6-(Hydroxymethyl)-7,8-dihydropterin + 4-Aminobenzoate <=> Dihydropteroate + H2O (R03066, EC 2.5.1.15). Catalysed by dihydropteroate synthase: folP (ICMP_288).
10) From the product of step 8: 6-Hydroxymethyl-7,8-dihydropterin diphosphate => Dihydropteroate. 6-Hydroxymethyl-7,8-dihydropterin diphosphate + 4-Aminobenzoate <=> Diphosphate + Dihydropteroate (R03067, EC 2.5.1.15). Catalysed by dihydropteroate synthase: folP.
11) Dihydropteroate => Dihydrofolate. ATP + Dihydropteroate + L-Glutamate <=> ADP + Orthophosphate + Dihydrofolate (R02237, EC 6.3.2.12, 6.3.2.17). Catalysed by dihydrofolate synthase / folylpolyglutamate synthase: folC (ICMP_043).
12) Dihydrofolate <=> Tetrahydrofolate. Tetrahydrofolate + NAD+ <=> Dihydrofolate + NADH + H+ (R00936, EC 1.5.1.3). Catalysed by dihydrofolate reductase: folA (ICMP_320). Alternatively: Tetrahydrofolate + NADP+ <=> Dihydrofolate + NADPH + H+ (R00939, EC 1.5.1.3). Catalysed by dihydrofolate reductase: folA.

Molybdenum cofactor biosynthesis, GTP => molybdenum cofactor (module M00880, partly present)
1) GTP => (8S)-3',8-Cyclo-7,8-dihydroguanosine 5'-triphosphate. Reaction R09394. No gene is listed for this step.
2) (8S)-3',8-Cyclo-7,8-dihydroguanosine 5'-triphosphate => Precursor Z. Reaction R11372. No gene is listed for this step.
3) Precursor Z => Molybdopterin. Precursor Z + 2 Thiocarboxy-[sulfur-carrier protein] <=> Molybdopterin + 2 Sulfur-carrier protein (R09395, EC 2.8.1.12). Catalysed by molybdopterin synthase catalytic subunit: moaE (ICMP_473).
4) Molybdopterin => Adenylated molybdopterin. ATP + Molybdopterin <=> Diphosphate + Adenylated molybdopterin (R09726, EC 2.7.7.75). Catalysed by molybdopterin adenylyltransferase: mog (ICMP_311).
5) Adenylated molybdopterin => Molybdoenzyme molybdenum cofactor. Adenylated molybdopterin + Molybdate <=> Molybdoenzyme molybdenum cofactor + AMP + H2O (R09735, EC 2.10.1.1). Catalysed by molybdopterin molybdotransferase: moeA (ICMP_330).

Further reactions
- GTP => 2,5-Diamino-6-(5-phospho-D-ribosylamino)pyrimidin-4(3H)-one. GTP + 4 H2O <=> Formate + 2,5-Diamino-6-(5-phospho-D-ribosylamino)pyrimidin-4(3H)-one + 2 Orthophosphate (R00425, EC 3.5.4.25). Catalysed by GTP cyclohydrolase II: ribA (ICMP_087).
- 7,8-Dihydroneopterin => 7,8-Dihydroxanthopterin. 7,8-Dihydroneopterin + Oxygen <=> 7,8-Dihydroxanthopterin + Formate + Glycolaldehyde (R11037, EC 1.13.11.81). Catalysed by 7,8-dihydroneopterin aldolase/epimerase/oxygenase: folB.
- 7,8-Dihydroneopterin <=> 7,8-Dihydromonapterin (R11073, EC 5.1.99.8). Catalysed by 7,8-dihydroneopterin aldolase/epimerase/oxygenase: folB.
- Dihydrofolate <=> Folate. Dihydrofolate + NAD+ <=> Folate + NADH + H+ (R02235, EC 1.5.1.3). Catalysed by dihydrofolate reductase: folA.
- Folate => Tetrahydrofolate. Tetrahydrofolate + 2 NAD+ <=> Folate + 2 NADH + 2 H+ (R00937, EC 1.5.1.3). Catalysed by dihydrofolate reductase: folA.
- Tetrahydrofolate <=> THF-L-glutamate. ATP + Tetrahydrofolate + L-Glutamate <=> ADP + Orthophosphate + THF-L-glutamate (R00942, EC 6.3.2.17). Catalysed by dihydrofolate synthase / folylpolyglutamate synthase: folC.
- Folate => Tetrahydrofolate. Tetrahydrofolate + 2 NADP+ <=> Folate + 2 NADPH + 2 H+ (R00940, EC 1.5.1.3). Catalysed by dihydrofolate reductase: folA.
- Dihydrofolate <=> Folate. Dihydrofolate + NADP+ <=> Folate + NADPH + H+ (R02236, EC 1.5.1.3). Catalysed by dihydrofolate reductase: folA.
- 7,8-Dihydrobiopterin => Tetrahydrobiopterin. Tetrahydrobiopterin + NADP+ <=> 7,8-Dihydrobiopterin + NADPH + H+ (R11765, EC 1.5.1.3). Catalysed by dihydrofolate reductase: folA.
- Molybdoenzyme molybdenum cofactor => Guanylyl molybdenum cofactor. Molybdoenzyme molybdenum cofactor + GTP <=> Guanylyl molybdenum cofactor + Diphosphate (R11581, EC 2.7.7.77). Catalysed by molybdenum cofactor guanylyltransferase: mobA (ICMP_660).
- Chorismate => 4-Amino-4-deoxychorismate. Chorismate + L-Glutamine <=> 4-Amino-4-deoxychorismate + L-Glutamate (R01716, EC 2.6.1.85). Catalysed by para-aminobenzoate synthetase component II: pabA (ICMP_243); para-aminobenzoate synthetase component I: pabB (ICMP_225).
- 4-Amino-4-deoxychorismate => 4-Aminobenzoate. 4-Amino-4-deoxychorismate <=> 4-Aminobenzoate + Pyruvate (R05553, EC 4.1.3.38). Catalysed by 4-amino-4-deoxychorismate lyase: pabC (ICMP_368).
- THF-polyglutamate <=> THF-polyglutamate. ATP + THF-polyglutamate(n) + L-Glutamate <=> ADP + Orthophosphate + THF-polyglutamate(n+1) (R04241, EC 6.3.2.17). Catalysed by dihydrofolate synthase / folylpolyglutamate synthase: folC.
